# Acylcarnitine Icosa-8,11,14-trienoylcarnitine (SMP0124370, PW125826)

Organism: Homo sapiens
Category: Metabolite Pathway / Metabolic

## Description
Icosa-8,11,14-trienoylcarnitine is an acylcarnitine. The general role of acylcarnitines is to transport acyl-groups, organic acids and fatty acids, from the cytoplasm into the mitochondria so that they can be broken down to produce energy. As part of this process, Icosa-8,11,14-trienoic acid is first transported into the cell via the long-chain fatty acid transport protein 1 (FATP1). Once inside the cell it undergoes a reaction to form an acyl-CoA derivative called Icosa-8,11,14-trienoyl-CoA. This reaction is facilitated by the long-chain fatty-acid CoA ligase 1 protein, which adds a CoA moiety to appropriate acyl groups. Many acyl-CoA groups will then further react with other zwitterionic compounds such as carnitine (to form acylcarnitines) and amino acids (to form acyl amides). The carnitine needed to form acylcarnitines inside the cell is transported into the cell by the organic cation/carnitine transporter 2. In forming an acylcarnitine derivative, Icosa-8,11,14-trienoyl-CoA reacts with L-carnitine to form Icosa-8,11,14-trienoylcarnitine. This reaction is catalyzed by carnitine O-palmitoyltransferase. This enzyme resides in the mitochondrial outer membrane. While this reaction takes place, the Icosa-8,11,14-trienoylcarnitine is moved into the mitochondrial intermembrane space. Following the reaction, the newly synthesized acylcarnitine is transported into the mitochondrial matrix by a mitochondrial carnitine/acylcarnitine carrier protein found in the mitochondrial inner membrane. Once in the matrix, Icosa-8,11,14-trienoylcarnitine can react with the carnitine O-palmitoyltransferase 2 enzyme found in the mitochondrial inner membrane to once again form Icosa-8,11,14-trienoyl-CoA and L-carnitine. Icosa-8,11,14-trienoyl-CoA then enters into the mitochondrial beta-oxidation pathway to form aceytl-CoA. Acetyl-CoA can go on to enter the TCA cycle, or it can react with L-carnitine to form L-acetylcarnitine in a reaction catalyzed by Carnitine O-acetyltransferase. This reaction can occur in both directions, and L-acetylcarnitine and CoA can react to form acetyl-CoA and L-carnitine in certain circumstances. Finally, acetyl-CoA in the cytosol can be catalyzed by acetyl-CoA carboxylase 1 to form malonyl-CoA, which inhibits the action of carnitine O-palmitoyltransferase 1, thereby preventing Icosa-8,11,14-trienoylcarnitine from forming and thereby preventing it from being transported into the mitochondria.

## Reactions among these elements
1. Malonyl-CoA => Acetyl-CoA + Carbon dioxide; enzyme: Malonyl-CoA decarboxylase, mitochondrial (MLYCD)
2. Acetyl-CoA + L-Carnitine <=> L-Acetylcarnitine + Coenzyme A; enzyme: Carnitine O-acetyltransferase (CRAT)
3. L-Acetylcarnitine + L-Carnitine => Acetyl-CoA + Coenzyme A; enzyme: Carnitine O-acetyltransferase (CRAT)
4. Acetyl-CoA => Malonyl-CoA; enzyme: Acetyl-CoA carboxylase 1 (ACACA)

## Proteins
Carnitine O-palmitoyltransferase 1, liver isoform (CPT1A, P50416); Long-chain fatty acid transport protein 1 (SLC27A1, Q6PCB7); Mitochondrial carnitine/acylcarnitine carrier protein (SLC25A20, O43772); Long-chain-fatty-acid--CoA ligase 1 (ACSL1, P33121); Acetyl-CoA carboxylase 1 (ACACA, Q13085); Malonyl-CoA decarboxylase, mitochondrial (MLYCD, O95822); Carnitine O-palmitoyltransferase 2, mitochondrial (CPT2, P23786); Carnitine O-acetyltransferase (CRAT, P43155); Transporter

## Genes in the diagram
SLC22A5

## Compounds and other labels in the diagram
Acetyl-CoA; Adenosine monophosphate; Adenosine triphosphate; Biotin; Carbon dioxide; Coenzyme A; Fatty Acids; L-Acetylcarnitine; L-Carnitine; Magnesium; Malonyl-CoA; Manganese; Pyrophosphate

## References
PMID 1607358, PMID 8584017, PMID 14702039, PMID 12189492, PMID 7892212